L-lysine degradation via saccharopine pathway in Candidatus Enterovibrio altilux

Class: Amino-acid degradation. Proteins placed by automatic annotation (unreviewed entries).

Sub-pathway: glutaryl-CoA from L-lysine
Step 6 of 6: dihydrolipoyllysine-residue succinyltransferase (EC 2.3.1.61). Genes: BTN50_1980 (A0A291BBR7)
  N(6)-[(R)-dihydrolipoyl]-L-lysyl-[protein] + succinyl-CoA = N(6)-[(R)-S(8)-succinyldihydrolipoyl]-L-lysyl-[protein] + CoA [RHEA:15213]
